N(7)-methylguanine-tRNA biosynthesis in Canicola haemoglobinophilus

Class: tRNA modification. Proteins placed by automatic annotation (unreviewed entries).

Member: tRNA (guanine(46)-N(7))-methyltransferase (EC 2.1.1.33). Genes: trmB (NCTC1659_00781, A0A1V4AYE4)
  guanosine(46) in tRNA + S-adenosyl-L-methionine = N(7)-methylguanosine(46) in tRNA + S-adenosyl-L-homocysteine [RHEA:42708]
